# Phytohormone action > signalling peptides > NCRP (non-cysteine-rich-peptide) category > CIF-peptide activity > CIF-precursor polypeptide

Organism: Trochodendron aralioides
Source: MapMan bin assignment (PLAZA 5.0)

Genes assigned to this bin (1):
- TAR628G0615

Identifier: 11.10.1.4.2
Parent bin: Phytohormone action > signalling peptides > NCRP (non-cysteine-rich-peptide) category > CIF-peptide activity
